D-ribose degradation in Pseudomonas kribbensis

Class: Carbohydrate metabolism. Proteins placed by automatic annotation (unreviewed entries).

Sub-pathway: D-ribose 5-phosphate from beta-D-ribopyranose
Step 1 of 2: D-ribose pyranase (EC 5.4.99.62). Genes: rbsD (DLD99_10485, A0A345RNL3)
  beta-D-ribopyranose = beta-D-ribofuranose [RHEA:25432]
Step 2 of 2: ribokinase (EC 2.7.1.15). Genes: rbsK (DLD99_10480, A0A345RNL2)
  D-ribose + ATP = D-ribose 5-phosphate + ADP + H(+) [RHEA:13697]
